Organism: Marinobacter panjinensis. Proteins placed by automatic annotation (unreviewed entries).

Sub-pathway: AMP from ADP
Step 1 of 1: adenylate kinase (EC 2.7.4.3). Genes: adk (FDP08_17420, A0A4U6QW16)
  AMP + ATP = 2 ADP [RHEA:12973]

Sub-pathway: AMP from adenine
Step 1 of 1: adenine phosphoribosyltransferase (EC 2.4.2.7). Genes: apt (FDP08_06670, A0A4U6R2F2)
  AMP + diphosphate = 5-phospho-alpha-D-ribose 1-diphosphate + adenine [RHEA:16609]

Pathway: AMP biosynthesis via salvage pathway (purine metabolism) in Marinobacter panjinensis.
